One subsystem of Paraburkholderia_fungorum_MAG_04_testmultiplegenomes (TheMEMOLab/SalmonMicrobialGenomeAtlas_SMGA), a genome-scale metabolic model of Paraburkholderia fungorum: 7 reactions and 16 genes.

1. UTP-Glucose-1-Phosphate Uridylyltransferase
   D-Glucose 1-phosphate + H+ + UTP ⇌ Diphosphate + UDPglucose  (cytosol)
   Genes: Paraburkholderia_fungorum_MAG_04__testmultiplegenomes.RAST.CDS.179 or Paraburkholderia_fungorum_MAG_04__testmultiplegenomes.RAST.CDS.2556

2. UDPglucose 4-Epimerase, EC 5.1.3.2
   UDPglucose ⇌ UDP-D-galactose(2-)  (cytosol)
   Genes: Paraburkholderia_fungorum_MAG_04__testmultiplegenomes.RAST.CDS.7154 or Paraburkholderia_fungorum_MAG_04__testmultiplegenomes.RAST.CDS.516 or Paraburkholderia_fungorum_MAG_04__testmultiplegenomes.RAST.CDS.7285 or Paraburkholderia_fungorum_MAG_04__testmultiplegenomes.RAST.CDS.3500 or Paraburkholderia_fungorum_MAG_04__testmultiplegenomes.RAST.CDS.760 or Paraburkholderia_fungorum_MAG_04__testmultiplegenomes.RAST.CDS.508 or Paraburkholderia_fungorum_MAG_04__testmultiplegenomes.RAST.CDS.491 or Paraburkholderia_fungorum_MAG_04__testmultiplegenomes.RAST.CDS.7142

3. b-galactosidase, EC 3.2.1.108, 3.2.1.23
   H2O + Lactose → D-Galactose + D-glucose  (cytosol)
   Genes: Paraburkholderia_fungorum_MAG_04__testmultiplegenomes.RAST.CDS.1021 or Paraburkholderia_fungorum_MAG_04__testmultiplegenomes.RAST.CDS.6190

4. Galactose oxidase
   D-Galactose + H2O + O2 → D-Galactonate + Hydrogen peroxide + H+  (cytosol)
   Genes: Paraburkholderia_fungorum_MAG_04__testmultiplegenomes.RAST.CDS.7255

5. galactonate dehydratase, EC 4.2.1.140, 4.2.1.6
   D-Galactonate → 2-Dehydro-3-deoxy-D-galactonate + H2O  (cytosol)
   Genes: Paraburkholderia_fungorum_MAG_04__testmultiplegenomes.RAST.CDS.5913

6. 2-dehydro-3-deoxygalactonokinase, EC 2.7.1.178, 2.7.1.58
   2-Dehydro-3-deoxy-D-galactonate + ATP → 2-Dehydro-3-deoxy-D-galactonate 6-phosphate + ADP + H+  (cytosol)
   Genes: Paraburkholderia_fungorum_MAG_04__testmultiplegenomes.RAST.CDS.6030

7. 2-dehydro-3-deoxy-6-phosphogalactonate aldolase, EC 4.1.2.21, 4.1.2.55
   2-Dehydro-3-deoxy-D-galactonate 6-phosphate ⇌ Glyceraldehyde 3-phosphate + Pyruvate  (cytosol)
   Genes: Paraburkholderia_fungorum_MAG_04__testmultiplegenomes.RAST.CDS.6029

Subsystem: Galactose metabolism